A KEGG organism pathway
Organism: Trichechus manatus latirostris (Florida manatee) (Eukaryotes > Animals > Mammals > other Eutheria)
Derived from the reference map by orthology, which does not show that the pathway is active here.

Interactions and regulation (reference wiring, genes placed by orthology)
Triiodothyronine activates the complex of ITGB3 + ITGAV.
The complex of ITGB3 + ITGAV indirectly activates PLCB3 group (PLCB3, PLCB2, PLCB1, PLCB4, PLCD4, PLCD3, PLCD1, PLCE1, PLCG1, PLCG2, PLCZ1) and HRAS/KRAS/NRAS.
HRAS/KRAS/NRAS activates RAF1.
RAF1 activates MAP2K1/MAP2K2 by phosphorylation.
MAP2K1/MAP2K2 activates MAPK3/MAPK1 by phosphorylation.
MAPK3/MAPK1 activates STAT1, TP53, ESR1 and THRB by phosphorylation.
MAPK3/MAPK1 activates ATP1A3 group (ATP1A3, ATP1A1, ATP1B4, ATP1B3, ATP1B2, ATP1B1, FXYD2, 101355408 [ATP1A], 101361490 [ATP1A]).
PLCB3 group activates D-myo-Inositol 1,4,5-trisphosphate and Diacylglycerol.
Diacylglycerol activates PRKCA/PRKCB/PRKCG.
PRKCA/PRKCB/PRKCG indirectly activates MAPK3/MAPK1.
PRKCA/PRKCB/PRKCG activates SLC9A1 by phosphorylation.
3',5'-Cyclic AMP activates PRKACB/PRKACA.
PRKACB/PRKACA activates MAP2K1/MAP2K2.
The complex of NCOR1 + SIN3A + HDAC2/HDAC1/HDAC3 binds the complex of THRA/THRB + RXRA/RXRB/RXRG.
Triiodothyronine binds THRA/THRB.
Thyroxine activates the complex of ITGB3 + ITGAV.
Calcium cation activates PRKCA/PRKCB/PRKCG.
The complex of NCOA1/NCOA2/NCOA3 + CREBBP/EP300 binds the complex of THRA/THRB + RXRA/RXRB/RXRG.
The complex of MED4 group (MED4, MED12L, MED14, MED16, MED17, MED24, MED27, MED30) + MED1 + MED4 group binds the complex of THRA/THRB + RXRA/RXRB/RXRG.
Triiodothyronine activates the complex of ITGB3 + ITGAV.
The complex of ITGB3 + ITGAV activates SRC.
SRC activates PIK3CA group (PIK3CA, PIK3CB, PIK3CD, PIK3R2, PIK3R1, PIK3R3) by phosphorylation.
PIK3CA group indirectly activates ATP1A3 group.
PIK3CA group activates Phosphatidylinositol-3,4,5-trisphosphate.
PIK3CA group activates THRA.
PIK3CA group indirectly induces expression of RCAN2 and HIF1A.
Phosphatidylinositol-3,4,5-trisphosphate activates AKT3/AKT2/AKT1.
AKT3/AKT2/AKT1 activates MDM2, TBC1D4 and PFKFB2 by phosphorylation.
AKT3/AKT2/AKT1 inhibits GSK3B, TSC2, BAD, FOXO1 and CASP9 by phosphorylation.
TSC2 inhibits RHEB.
RHEB activates MTOR.
GSK3B inhibits CTNNB1 by phosphorylation.
MDM2 inhibits TP53.
HIF1A induces expression of SLC2A1 and PFKM/PFKL/PFKP.
THRB induces expression of CCND1, GATA4, RCAN1, HIF1A, MYC, MYH7, ATP2A3/ATP2A2/ATP2A1, PLN, WNT4 and CTNNB1.
Triiodothyronine binds THRB and THRA.
THRB activates PIK3CA group.
PDPK1 activates AKT3/AKT2/AKT1.
THRA induces expression of MYH7, ATP2A3/ATP2A2/ATP2A1, PLN, WNT4, CTNNB1, NOTCH1 group (NOTCH1, NOTCH2, NOTCH3, NOTCH4) and BMP4.
Thyroxine binds THRA.
THRA activates ACTG1/ACTB.

Genes
WNT4 (101361433): LOW QUALITY PROTEIN: protein Wnt-4 [K00408]
PFKM (101342778): ATP-dependent 6-phosphofructokinase, muscle type [K00850; EC 2.7.1.11]
PFKL (101345312): ATP-dependent 6-phosphofructokinase, liver type [K00850; EC 2.7.1.11]
PFKP (101352081): ATP-dependent 6-phosphofructokinase, platelet type [K00850; EC 2.7.1.11]
PIK3CA (101346849): phosphatidylinositol 4,5-bisphosphate 3-kinase catalytic subunit alpha isoform isoform X1 [K00922; EC 2.7.1.153]
PIK3CB (101358678): phosphatidylinositol 4,5-bisphosphate 3-kinase catalytic subunit beta isoform isoform X1 [K00922; EC 2.7.1.153]
PIK3CD (101359658): phosphatidylinositol 4,5-bisphosphate 3-kinase catalytic subunit delta isoform isoform X2 [K00922; EC 2.7.1.153]
PLCG1 (101359597): 1-phosphatidylinositol 4,5-bisphosphate phosphodiesterase gamma-1 isoform X2 [K01116; EC 3.1.4.11]
FXYD2 (111822243): sodium/potassium-transporting ATPase subunit gamma [K01538]
ATP1A3 (101345071): sodium/potassium-transporting ATPase subunit alpha-3 [K01539; EC 7.2.2.13]
101355408: sodium/potassium-transporting ATPase subunit alpha-2 [K01539; EC 7.2.2.13]
101361490: LOW QUALITY PROTEIN: sodium/potassium-transporting ATPase subunit alpha-4 [K01539; EC 7.2.2.13]
ATP1A1 (101361788): sodium/potassium-transporting ATPase subunit alpha-1 [K01539; EC 7.2.2.13]
ATP1B4 (101343098): protein ATP1B4 isoform X3 [K01540]
ATP1B3 (101343204): sodium/potassium-transporting ATPase subunit beta-3 [K01540]
ATP1B2 (101352110): sodium/potassium-transporting ATPase subunit beta-2 [K01540]
ATP1B1 (101358687): sodium/potassium-transporting ATPase subunit beta-1 isoform X1 [K01540]
DIO1 (101353539): type I thyroxine 5'-deiodinase [K01562; EC 1.21.99.4]
CTNNB1 (101351897): catenin beta 1 [K02105]
BAD (101352047): Bcl-2-antagonist of cell death [K02158]
NOTCH1 (101348816): neurogenic locus notch homolog protein 1 [K02599]
PIK3R2 (101343804): phosphatidylinositol 3-kinase regulatory subunit beta [K02649]
PIK3R1 (101347746): phosphatidylinositol 3-kinase regulatory subunit alpha isoform X1 [K02649]
PIK3R3 (101351035): phosphatidylinositol 3-kinase regulatory subunit gamma [K02649]
PRKCA (101348250): protein kinase C alpha type isoform X2 [K02677; EC 2.7.11.13]
HRAS (101342804): GTPase HRas isoform X2 [K02833]
GSK3B (101349186): glycogen synthase kinase 3 beta [K03083; EC 2.7.11.26]
PRKACB (101342638): cAMP-dependent protein kinase catalytic subunit beta isoform X1 [K04345; EC 2.7.11.11]
PRKACA (101348995): cAMP-dependent protein kinase catalytic subunit alpha [K04345; EC 2.7.11.11]
RAF1 (101357840): RAF proto-oncogene serine/threonine-protein kinase [K04366; EC 2.7.11.1]
MAP2K1 (101343332): mitogen-activated protein kinase kinase 1 [K04368; EC 2.7.12.2]
MAP2K2 (101341078): mitogen-activated protein kinase kinase 2 [K04369; EC 2.7.12.2]
MAPK3 (101340589): mitogen-activated protein kinase 1/3 [K04371; EC 2.7.11.24]
MAPK1 (101358526): mitogen-activated protein kinase 1/3 [K04371; EC 2.7.11.24]
MYC (101349786): myc proto-oncogene protein [K04377]
CASP9 (101355103): caspase 9 [K04399; EC 3.4.22.62]
TP53 (101351852): cellular tumor antigen p53 [K04451]
AKT3 (101350197): RAC serine/threonine-protein kinase [K04456; EC 2.7.11.1]
AKT2 (101356099): RAC serine/threonine-protein kinase [K04456; EC 2.7.11.1]
AKT1 (101360493): RAC serine/threonine-protein kinase [K04456; EC 2.7.11.1]
CREBBP (101344282): CREB-binding protein [K04498; EC 2.3.1.48]
EP300 (101349614): histone acetyltransferase p300 [K04498; EC 2.3.1.48]
CCND1 (101359745): G1/S-specific cyclin-D1 [K04503]
NCOR1 (101359018): nuclear receptor co-repressor 1 [K04650]
BMP4 (101356019): bone morphogenetic protein 4 [K04662]
THRA (101360413): thyroid hormone receptor alpha [K05547]
ACTG1 (101344372): actin, cytoplasmic 2 [K05692]
ACTB (101358156): actin, cytoplasmic 1 [K05692]
SRC (101342555): proto-oncogene tyrosine-protein kinase Src [K05704; EC 2.7.10.2]
SLC9A1 (101342248): sodium/hydrogen exchanger 1 [K05742]
PLN (101347442): cardiac phospholamban [K05852]
ATP2A3 (101353652): sarcoplasmic/endoplasmic reticulum calcium ATPase 3 isoform X2 [K05853; EC 7.2.2.10]
ATP2A2 (101354431): sarcoplasmic/endoplasmic reticulum calcium ATPase 2 [K05853; EC 7.2.2.10]
ATP2A1 (101358002): sarcoplasmic/endoplasmic reticulum calcium ATPase 1 isoform X1 [K05853; EC 7.2.2.10]
PLCD4 (101340454): 1-phosphatidylinositol 4,5-bisphosphate phosphodiesterase delta-4 [K05857; EC 3.1.4.11]
PLCD3 (101344460): 1-phosphatidylinositol 4,5-bisphosphate phosphodiesterase delta-3 [K05857; EC 3.1.4.11]
PLCD1 (101345797): 1-phosphatidylinositol 4,5-bisphosphate phosphodiesterase delta-1 isoform X1 [K05857; EC 3.1.4.11]
PLCB3 (101344242): 1-phosphatidylinositol 4,5-bisphosphate phosphodiesterase beta-3 [K05858; EC 3.1.4.11]
PLCB2 (101349967): 1-phosphatidylinositol 4,5-bisphosphate phosphodiesterase beta-2 isoform X1 [K05858; EC 3.1.4.11]
PLCB1 (101352296): 1-phosphatidylinositol 4,5-bisphosphate phosphodiesterase beta-1 isoform X1 [K05858; EC 3.1.4.11]
PLCB4 (101361375): 1-phosphatidylinositol 4,5-bisphosphate phosphodiesterase beta-4 [K05858; EC 3.1.4.11]
PLCG2 (101346393): 1-phosphatidylinositol 4,5-bisphosphate phosphodiesterase gamma-2 isoform X1 [K05859; EC 3.1.4.11]
PLCE1 (101349251): 1-phosphatidylinositol 4,5-bisphosphate phosphodiesterase epsilon-1 [K05860; EC 3.1.4.11]
PLCZ1 (101342467): 1-phosphatidylinositol 4,5-bisphosphate phosphodiesterase zeta-1 [K05861; EC 3.1.4.11]
HDAC2 (101342476): histone deacetylase 2 isoform X1 [K06067; EC 3.5.1.98]
HDAC1 (101357779): histone deacetylase 1 [K06067; EC 3.5.1.98]
PDPK1 (101353040): 3-phosphoinositide-dependent protein kinase 1 [K06276; EC 2.7.11.1]
ITGAV (101356496): integrin alpha-V isoform X1 [K06487]
ITGB3 (101359355): integrin beta-3 [K06493]
MDM2 (101349408): E3 ubiquitin-protein ligase Mdm2 isoform X1 [K06643; EC 2.3.2.27]
FOXO1 (101340503): LOW QUALITY PROTEIN: forkhead box protein O1 [K07201]
MTOR (101343808): serine/threonine-protein kinase mTOR [K07203; EC 2.7.11.1]
TSC2 (101358131): tuberin [K07207]
RHEB (101360739): GTP-binding protein Rheb isoform X2 [K07208]
SLC2A1 (101346113): solute carrier family 2, facilitated glucose transporter member 1 [K07299]
DIO3 (101350716): thyroxine 5-deiodinase [K07754; EC 1.21.99.3]
KRAS (101347525): GTPase KRas isoform X3 [K07827]
NRAS (101344230): GTPase NRas isoform X1 [K07828]
SLC16A10 (101360652): monocarboxylate transporter 10 [K08187]
SLC16A2 (101347855): monocarboxylate transporter 8 [K08231]
HIF1A (101347136): hypoxia-inducible factor 1-alpha isoform X1 [K08268]
THRB (101358934): thyroid hormone receptor beta isoform X3 [K08362]
RXRA (101353449): retinoic acid receptor RXR-alpha [K08524]
RXRB (101349083): retinoic acid receptor RXR-beta isoform X2 [K08525]
RXRG (101357073): retinoic acid receptor RXR-gamma [K08526]
ESR1 (101351018): estrogen receptor [K08550]
NCOA1 (101348769): nuclear receptor coactivator 1 isoform X2 [K09101; EC 2.3.1.48]
GATA4 (101340315): transcription factor GATA-4 isoform X2 [K09183]
STAT1 (101357916): signal transducer and activator of transcription 1-alpha/beta [K11220]
NCOA2 (101341463): nuclear receptor coactivator 2 [K11255]
NCOA3 (101346625): nuclear receptor coactivator 3 [K11256; EC 2.3.1.48]
HDAC3 (101356648): histone deacetylase 3 isoform X1 [K11404; EC 3.5.1.98]
SIN3A (101358392): paired amphipathic helix protein Sin3a [K11644]
MED17 (101349474): mediator of RNA polymerase II transcription subunit 17 [K15133]
MED30 (101355941): mediator of RNA polymerase II transcription subunit 30 [K15143]
MED1 (101352974): mediator of RNA polymerase II transcription subunit 1 [K15144]
MED4 (101356722): mediator of RNA polymerase II transcription subunit 4 [K15146]
MED14 (101341482): mediator of RNA polymerase II transcription subunit 14 [K15156]
MED16 (101350206): mediator of RNA polymerase II transcription subunit 16 [K15159]
MED12L (101352204): LOW QUALITY PROTEIN: mediator of RNA polymerase II transcription subunit 12-like protein [K15162]
MED24 (101359723): mediator of RNA polymerase II transcription subunit 24 [K15167]
MED27 (101345028): mediator of RNA polymerase II transcription subunit 27 [K15170]
MYH7 (101353289): myosin-7 [K17751]
RCAN1 (101341433): calcipressin-1 isoform X3 [K17901]
TBC1D4 (101357612): TBC1 domain family member 4 isoform X2 [K17902]
RCAN2 (101347090): calcipressin-2 [K17903]
DIO2 (101342540): type II thyroxine 5'-deiodinase [K17904; EC 1.21.99.4]
PFKFB2 (101341321): 6-phosphofructo-2-kinase/fructose-2, 6-bisphosphatase 2 isoform X1 [K19029; EC 2.7.1.105, 3.1.3.46]
PRKCB (101356454): classical protein kinase C beta type [K19662; EC 2.7.11.13]
PRKCG (101351254): classical protein kinase C gamma type [K19663; EC 2.7.11.13]
NOTCH2 (101356889): neurogenic locus notch homolog protein 2 isoform X2 [K20994]
NOTCH3 (101358955): neurogenic locus notch homolog protein 3 [K20995]
NOTCH4 (101356189): neurogenic locus notch homolog protein 4 isoform X1 [K20996]

Name of this pathway: Thyroid hormone signaling pathway - Trichechus manatus latirostris (Florida manatee)
KEGG pathway tmu04919
Class: Organismal Systems > Endocrine system
